DUMP biosynthesis in Mycobacterium vicinigordonae

Class: Pyrimidine metabolism. Proteins placed by automatic annotation (unreviewed entries).

Sub-pathway: dUMP from dCTP
Step 1 of 1: dCTP deaminase (dUMP-forming) (EC 3.5.4.30). Genes: dcd (H0P51_03250, A0A7D6I6B7)
  dCTP + 2 H2O = dUMP + NH4(+) + diphosphate [RHEA:19205]

Sub-pathway: dUMP from dCTP (dUTP route)
Step 2 of 2: dUTP diphosphatase (EC 3.6.1.23). Genes: dut (H0P51_11115, A0A7D6I9U0)
  dUTP + H2O = dUMP + diphosphate + H(+) [RHEA:10248]
